One subsystem of EMBL GEMs Solirubrobacter soli DSM 22325, a genome-scale metabolic model of Solirubrobacter soli DSM 22325: 10 reactions and 22 genes.
The model file names no subsystems; reactions are grouped by the subsystem or pathway that their identifiers have in BiGG, VMH, KEGG or MetaCyc, so a group may be only a fragment of its pathway.

reaction | equation | compartment | EC | gene rule | PMID
D-serine dehydrogenase | Nicotinamide adenine dinucleotide phosphate + D-Serine <-> 2-Aminomalonate semialdehyde + H+ + Nicotinamide adenine dinucleotide phosphate - reduced | cytosol | - | WP_028062333.1 or WP_028063985.1 or WP_028065055.1 | -
L-serine dehydrogenase | Nicotinamide adenine dinucleotide phosphate + L-Serine <-> 2-Aminomalonate semialdehyde + H+ + Nicotinamide adenine dinucleotide phosphate - reduced | cytosol | 1.1.1.276 | WP_028062333.1 or WP_028063985.1 or WP_028065055.1 or WP_028065567.1 | -
Glycerate kinase | ATP + (R)-Glycerate -> D-Glycerate 2-phosphate + ADP + H+ | cytosol | 2.7.1.31 | WP_028062749.1 | -
Phosphoglycerate dehydrogenase | 3-Phospho-D-glycerate + Nicotinamide adenine dinucleotide -> 3-Phosphohydroxypyruvate + H+ + Nicotinamide adenine dinucleotide - reduced | cytosol | 1.1.1.95 | WP_028063640.1 or WP_028064242.1 or WP_028066589.1 or WP_053226448.1 or WP_084285025.1 | -
Phosphoserine transaminase | 3-Phosphohydroxypyruvate + L-Glutamate -> 2-Oxoglutarate + O-Phospho-L-serine | cytosol | 2.6.1.52 | WP_053226526.1 | -
Phosphoserine phosphatase (L-serine) | H2O + O-Phospho-L-serine -> Phosphate + L-Serine | cytosol | 3.1.3.3 | WP_028062684.1 | -
Glycine hydroxymethyltransferase, reversible | L-Serine + 5,6,7,8-Tetrahydrofolate <-> Glycine + H2O + 5,10-Methylenetetrahydrofolate | cytosol | 2.1.2.1 | WP_028061902.1 or WP_028062658.1 or WP_084286243.1 | -
Glycine C-acetyltransferase | Acetyl-CoA + Glycine <-> L-2-Amino-3-oxobutanoate + Coenzyme A | cytosol | 2.3.1.37 | WP_028064775.1 or WP_053227901.1 | -
L-serine deaminase | L-Serine -> Ammonium + Pyruvate | cytosol | 4.3.1.19 | WP_037496592.1 or WP_053226402.1 | -
L-threonine dehydrogenase | Nicotinamide adenine dinucleotide + L-Threonine -> L-2-Amino-3-oxobutanoate + H+ + Nicotinamide adenine dinucleotide - reduced | cytosol | 1.1.1.103 | WP_028063038.1 or WP_028063552.1 or WP_053226194.1 | -

Subsystem: Glycine and Serine Metabolism